Organism: Vibrio alginolyticus NBRC 15630 = ATCC 17749. Proteins placed by automatic annotation (unreviewed entries).

Sub-pathway: heme O from protoheme
Step 1 of 1: heme o synthase (EC 2.5.1.141). Genes: cyoE (N646_4500, A0A2I3CS31), cyoE (N646_4621, A0A2I3CTD3)
  heme b + (2E,6E)-farnesyl diphosphate + H2O = Fe(II)-heme o + diphosphate [RHEA:28070]

Pathway: heme O biosynthesis (porphyrin-containing compound metabolism) in Vibrio alginolyticus NBRC 15630 = ATCC 17749.
